Organism: Marinobacter panjinensis. Proteins placed by automatic annotation (unreviewed entries).

Sub-pathway: 5-aminolevulinate from L-glutamyl-tRNA(Glu)
Step 1 of 2: glutamyl-tRNA reductase (EC 1.2.1.70). Genes: hemA (FDP08_16990, A0A4U6QT01)
  (S)-4-amino-5-oxopentanoate + tRNA(Glu) + NADP(+) = L-glutamyl-tRNA(Glu) + NADPH + H(+) [RHEA:12344]
Step 2 of 2: glutamate-1-semialdehyde 2,1-aminomutase (EC 5.4.3.8). Genes: hemL (FDP08_16240, A0A4U6RAD3)
  (S)-4-amino-5-oxopentanoate = 5-aminolevulinate [RHEA:14265]

Sub-pathway: coproporphyrinogen-III from 5-aminolevulinate
Step 1 of 4: porphobilinogen synthase (EC 4.2.1.24). Genes: hemB (FDP08_10925, A0A4U6R6N4)
  2 5-aminolevulinate = porphobilinogen + 2 H2O + H(+) [RHEA:24064]
Step 2 of 4: hydroxymethylbilane synthase (EC 2.5.1.61). Genes: hemC (FDP08_15705, A0A4U6RA70)
  4 porphobilinogen + H2O = hydroxymethylbilane + 4 NH4(+) [RHEA:13185]
Step 3 of 4: uroporphyrinogen-III synthase (EC 4.2.1.75). Genes: FDP08_15700 (A0A4V6CY01)
  hydroxymethylbilane = uroporphyrinogen III + H2O [RHEA:18965]
Step 4 of 4: uroporphyrinogen decarboxylase (EC 4.1.1.37). Genes: hemE (FDP08_19510, A0A4U6QRC1)
  uroporphyrinogen III + 4 H(+) = coproporphyrinogen III + 4 CO2 [RHEA:19865]

Sub-pathway: protoporphyrinogen-IX from coproporphyrinogen-III (AdoMet route)
Step 1 of 1: coproporphyrinogen dehydrogenase (EC 1.3.98.3). Genes: hemN (FDP08_08680, A0A4V6CUM3)
  coproporphyrinogen III + 2 S-adenosyl-L-methionine = protoporphyrinogen IX + 2 5'-deoxyadenosine + 2 L-methionine + 2 CO2 [RHEA:15425]

Sub-pathway: protoporphyrinogen-IX from coproporphyrinogen-III (O2 route)
Step 1 of 1: coproporphyrinogen oxidase (EC 1.3.3.3). Genes: hemF (FDP08_12910, A0A4U6R960)
  coproporphyrinogen III + O2 + 2 H(+) = protoporphyrinogen IX + 2 CO2 + 2 H2O [RHEA:18257]

Sub-pathway: protoporphyrin-IX from protoporphyrinogen-IX
Step 1 of 1. Genes: hemJ (FDP08_16255, A0A4U6R743)
  protoporphyrinogen IX + 3 A = protoporphyrin IX + 3 AH2 [RHEA:62000]

Pathway: protoporphyrin-IX biosynthesis (porphyrin-containing compound metabolism) in Marinobacter panjinensis.
